Organism: Zea mays
Source: MaizeCyc Gramene table (computationally predicted pathway/genome database)

Reaction steps:
1. a homogalacturonan + UDP-α-D-galacturonate => a homogalacturonan + UDP (EC 2.4.1.43)
   enzyme: Polygalacturonate 4-alpha-galacturonosyltransferase, encoded by GBWI-83582, GBWI-48446, GBWI-60779, GBWI-53290, GBWI-77647, GBWI-65901, GBWI-81432, GBWI-50837, GBWI-82919, GBWI-76372, GBWI-80566, GBWI-64903, GBWI-48119, GBWI-67140, GBWI-83961, GBWI-55410, GBWI-81746, GBWI-80735, GBWI-74744, GBWI-84894, GBWI-53739, GBWI-51204, GBWI-69427, GBWI-62408, GBWI-53079, GBWI-75505, GBWI-87068, GBWI-59783
2. S-adenosyl-L-methionine + a homogalacturonan => methyl-esterified homogalacturonan + S-adenosyl-L-homocysteine + H+ (EC 2.1.1)
   no enzyme is linked to this step in the database

Genes (28): GBWI-83582, GBWI-48446, GBWI-60779, GBWI-53290, GBWI-77647, GBWI-65901, GBWI-81432, GBWI-50837, GBWI-82919, GBWI-76372, GBWI-80566, GBWI-64903, GBWI-48119, GBWI-67140, GBWI-83961, GBWI-55410, GBWI-81746, GBWI-80735, GBWI-74744, GBWI-84894, GBWI-53739, GBWI-51204, GBWI-69427, GBWI-62408, GBWI-53079, GBWI-75505, GBWI-87068, GBWI-59783

This is the pathway homogalacturonan biosynthesis

Identifier: PWY-1061
Synonyms: pectin biosynthesis
Pathway class: Primary Cell Wall; Polysaccharide Biosynthesis
Linked pathways: UDP-α-D-galacturonate -> UDP-α-D-galacturonate biosynthesis II (from D-galacturonate) -> UDP-D-galacturonate biosynthesis I (from UDP-D-glucuronate)
Evidence in the reference record: experimental
References: PMID 11554482, 11553763, 10482684, 10805450, 15563616

Summary (from the reference record of this pathway):
Homogalacturonan (HGA) is a linear chain of 1,4-linked a-D-galacturonic acid residues in which some of the carboxyl groups are methyl esterified. HGA accounts for up to 60% of the pectin found in primary cell walls of all plants. To synthesize HGA, UDP-galacturonate is formed from UDP-glucuronate in the cytosol. UDP- galacturonate is then transported into the Golgi by a proposed UDP- galacturonate:UMP antiporter. The galacturonate residue is transferred onto a growing HGA chain. Some of the newly added galacturonate residues are methyl esterifed at the C-6 carboxyl group. Vesicles containing the newly synthesized HGA are targeted to and fuse with the plasmamembrane thereby releasing the HGA into the exocellular space for subsequent incorporation into the wall.
